One subsystem of AGORA2 Lactobacillus mali KCTC 3596 DSM 20444, a genome-scale metabolic model of Lactobacillus mali KCTC 3596 DSM 20444, version 2.01: 18 reactions and 2 genes.
Reactions are grouped by the subsystem they have in other AGORA2 strains.

1. Hydrolysis of L-alanyl-L-aspartate, EC 3.4.11.23
   L-alanyl-L-aspartate + Water ⇌ L-alanine + L-aspartate  (cytoplasm)
   Genes: FD00_RS01180 or FD00_RS02515

2. Hydrolysis of L-alanyl-L-glutamine, EC 3.4.11.23
   L-alanyl-L-glutamine + Water ⇌ L-alanine + L-glutamine  (cytoplasm)
   Genes: FD00_RS01180 or FD00_RS02515

3. Hydrolysis of L-alanyl-L-glutamate, EC 3.4.11.23
   L-alanyl-L-glutamate + Water ⇌ L-alanine + L-glutamate  (cytoplasm)
   Genes: FD00_RS01180 or FD00_RS02515

4. Hydrolysis of L-alanylglycine, EC 3.4.11.23
   L-alanylglycine + Water ⇌ L-alanine + Glycine  (cytoplasm)
   Genes: FD00_RS01180 or FD00_RS02515

5. Hydrolysis of L-alanyl-L-histidine, EC 3.4.11.23
   L-alanyl-L-histidine + Water ⇌ L-alanine + L-histidine  (cytoplasm)
   Genes: FD00_RS01180 or FD00_RS02515

6. Hydrolysis of L-alanyl-L-leucine, EC 3.4.11.23
   L-alanyl-L-leucine + Water ⇌ L-alanine + L-leucine  (cytoplasm)
   Genes: FD00_RS01180 or FD00_RS02515

7. Hydrolysis of L-alanyl-L-threonine, EC 3.4.11.23
   L-alanyl-L-threonine + Water ⇌ L-alanine + L-threonine  (cytoplasm)
   Genes: FD00_RS01180 or FD00_RS02515

8. Hydrolysis of L-methionyl-L-alanine, EC 3.4.11.23
   Water + L-methionyl-L-alanine ⇌ L-alanine + L-methionine  (cytoplasm)
   Genes: FD00_RS01180 or FD00_RS02515

9. Hydrolysis of Glycyl-L-methionine, EC 3.4.11.23
   Glycyl-L-methionine + Water ⇌ Glycine + L-methionine  (cytoplasm)
   Genes: FD00_RS01180 or FD00_RS02515

10. Hydrolysis of Glycyl-L-asparagine, EC 3.4.11.23
   Glycyl-L-asparagine + Water ⇌ L-asparagine + Glycine  (cytoplasm)
   Genes: FD00_RS01180 or FD00_RS02515

11. Hydrolysis of Glycyl-L-aspartate, EC 3.4.11.23
   Glycyl-L-aspartate + Water ⇌ L-aspartate + Glycine  (cytoplasm)
   Genes: FD00_RS01180 or FD00_RS02515

12. Hydrolysis of Glycyl-L-glutamine, EC 3.4.11.23
   Glycyl-L-glutamine + Water ⇌ L-glutamine + Glycine  (cytoplasm)
   Genes: FD00_RS01180 or FD00_RS02515

13. Hydrolysis of Glycyl-L-glutamate, EC 3.4.11.23
   Glycyl-L-glutamate + Water ⇌ L-glutamate + Glycine  (cytoplasm)
   Genes: FD00_RS01180 or FD00_RS02515

14. Hydrolysis of Glycylleucine, EC 3.4.11.2
   Glycylleucine + Water ⇌ Glycine + L-leucine  (cytoplasm)
   Genes: FD00_RS01180 or FD00_RS02515

15. Hydrolysis of Glycylphenylalanine, EC 3.4.11.2
   Glycylphenylalanine + Water ⇌ Glycine + L-phenylalanine  (cytoplasm)
   Genes: FD00_RS01180 or FD00_RS02515

16. Hydrolysis of Prolylglycine, EC 3.4.13.18
   Glycylproline + Water ⇌ Glycine + L-proline  (cytoplasm)
   Genes: FD00_RS01180 or FD00_RS02515

17. Hydrolysis of Glycyl-L-tyrosine, EC 3.4.11.23
   Glycyl-L-tyrosine + Water ⇌ Glycine + L-tyrosine  (cytoplasm)
   Genes: FD00_RS01180 or FD00_RS02515

18. Gly-Cys aminopeptidase
   Gly-Cys + Water → L-cysteine + Glycine  (cytoplasm)
   Genes: FD00_RS01180 or FD00_RS02515

Genes: FD00_RS01180, FD00_RS02515

Subsystem: Peptide metabolism